MapMan bin: Solute transport > carrier-mediated transport > DMT superfamily > NST-TPT group
Species: Brassica rapa
Database: MapMan bin assignment (PLAZA 5.0)
Identifier: 24.2.1.1
Parent bin: Solute transport > carrier-mediated transport > DMT superfamily
Child terms with annotated genes: Solute transport > carrier-mediated transport > DMT superfamily > NST-TPT group > phosphometabolite transporter (TPT/PPT/GPT/XPT) (10); Solute transport > carrier-mediated transport > DMT superfamily > NST-TPT group > nucleotide sugar transporter (UAfT) (12); Solute transport > carrier-mediated transport > DMT superfamily > NST-TPT group > nucleotide sugar transporter (UUAT) (10); Solute transport > carrier-mediated transport > DMT superfamily > NST-TPT group > phosphometabolite transporter (KVAG) (3); Solute transport > carrier-mediated transport > DMT superfamily > NST-TPT group > nucleotide sugar transporter (URGT/UXT) (14); Solute transport > carrier-mediated transport > DMT superfamily > NST-TPT group > nucleotide sugar transporter (GONST1/2/3/4) (8); Solute transport > carrier-mediated transport > DMT superfamily > NST-TPT group > nucleotide sugar transporter (UTR1/5) (8); Solute transport > carrier-mediated transport > DMT superfamily > NST-TPT group > nucleotide sugar transporter (UTR6) (4); Solute transport > carrier-mediated transport > DMT superfamily > NST-TPT group > nucleotide sugar transporter (CSTLP) (4); Solute transport > carrier-mediated transport > DMT superfamily > NST-TPT group > nucleotide sugar transporter (UTR7) (5); Solute transport > carrier-mediated transport > DMT superfamily > NST-TPT group > nucleotide sugar transporter (ROCK) (2)

Solute transport > carrier-mediated transport > DMT superfamily > NST-TPT group > phosphometabolite transporter (TPT/PPT/GPT/XPT) (10):
BraA01t03202Z, BraA03t12418Z, BraA02t07992Z, BraA03t10737Z, BraA06t27481Z, BraA02t06068Z, BraA08t33000Z, BraA09t41787Z, BraA10t44238Z, BraA10t43308Z

Solute transport > carrier-mediated transport > DMT superfamily > NST-TPT group > nucleotide sugar transporter (UAfT) (12):
- BraA09t40965Z
- BraA06t23666Z
- BraA05t22312Z
- BraA02t08940Z
- BraA01t03974Z
- BraA01t03751Z
- BraA10t44707Z
- BraA04t17563Z
- BraA01t00564Z
- BraA06t26535Z
- BraA03t09829Z
- BraA08t32522Z

Solute transport > carrier-mediated transport > DMT superfamily > NST-TPT group > nucleotide sugar transporter (UUAT) (10):
- BraA05t22594Z
- BraA10t45242Z
- BraA01t04262Z
- BraA03t12862Z
- BraA03t09607Z
- BraA06t24098Z
- BraA10t45096Z
- BraA03t09531Z
- BraA05t22675Z
- BraA08t35203Z

Solute transport > carrier-mediated transport > DMT superfamily > NST-TPT group > phosphometabolite transporter (KVAG) (3):
BraA07t31821Z, BraA07t30439Z, BraA08t34807Z

Solute transport > carrier-mediated transport > DMT superfamily > NST-TPT group > nucleotide sugar transporter (URGT/UXT) (14):
BraA01t00043Z BraA03t12074Z BraA04t17712Z BraA05t21287Z BraA06t24817Z BraA07t29592Z BraA07t31762Z BraA08t34316Z BraA08t34845Z BraA08t35493Z BraA09t37581Z BraA09t38787Z BraA09t42011Z BraA10t42808Z

Solute transport > carrier-mediated transport > DMT superfamily > NST-TPT group > nucleotide sugar transporter (GONST1/2/3/4) (8):
- BraA02t05547Z
- BraA03t10290Z
- BraA07t29298Z
- BraA07t31726Z
- BraA09t37503Z
- BraA09t41988Z
- BraA10t42848Z
- BraA10t44053Z

Solute transport > carrier-mediated transport > DMT superfamily > NST-TPT group > nucleotide sugar transporter (UTR1/5) (8):
BraA02t05770Z, BraA02t08335Z, BraA03t10464Z, BraA03t14462Z, BraA06t24218Z, BraA08t35198Z, BraA09t41588Z, BraA10t43781Z

Solute transport > carrier-mediated transport > DMT superfamily > NST-TPT group > nucleotide sugar transporter (UTR6) (4):
- BraA03t11624Z
- BraA04t15948Z
- BraA04t18716Z
- BraA09t40603Z

Solute transport > carrier-mediated transport > DMT superfamily > NST-TPT group > nucleotide sugar transporter (CSTLP) (4):
- BraA04t17130Z
- BraA08t34142Z
- BraA01t00307Z
- BraA03t15424Z

Solute transport > carrier-mediated transport > DMT superfamily > NST-TPT group > nucleotide sugar transporter (UTR7) (5):
BraA01t00624Z, BraA03t15171Z, BraA07t28340Z, BraA08t33783Z, BraA08t33817Z

Solute transport > carrier-mediated transport > DMT superfamily > NST-TPT group > nucleotide sugar transporter (ROCK) (2):
BraA06t26113Z, BraA09t36542Z
